Organism: Micromonas commoda
Source: MapMan bin assignment (PLAZA 5.0)

Genes assigned to this bin (2):
- MCO02G308
- MCO12G184

MapMan bin: Protein biosynthesis > aminoacyl-tRNA synthetase activities > lysine-tRNA ligase
Identifier: 17.2.13
Parent bin: Protein biosynthesis > aminoacyl-tRNA synthetase activities
